One subsystem of AGORA2 Fusobacterium nucleatum subsp vincentii 3 1 36A2, a genome-scale metabolic model of Fusobacterium nucleatum subsp vincentii 3 1 36A2, version 2.01: 10 reactions and 7 genes.

1. 3,4-Dihydroxy-2-butanone-4-phosphate synthase, EC 4.1.99.12
   D-ribulose 5-phosphate(2-) → 3,4-dihydroxy-2-butanone 4-phosphate + Formate + H+  (cytosol)
   Genes: 469604.7.1209_6.peg

2. riboflavin synthase, EC 2.5.1.9
   4-(1-D-Ribitylamino)-5-aminouracil + 3,4-dihydroxy-2-butanone 4-phosphate → 6,7-Dimethyl-8-(1-D-ribityl)lumazine + 2 H2O + phosphate  (cytosol)
   Genes: 469604.7.1206_8.peg

3. riboflavin synthase, EC 2.5.1.9
   2 6,7-Dimethyl-8-(1-D-ribityl)lumazine → 4-(1-D-Ribitylamino)-5-aminouracil + Riboflavin  (cytosol)
   Genes: 469604.7.1208_10.peg

4. Riboflavin Kinase, EC 2.7.1.26
   ATP + Riboflavin → ADP + FMN + H+  (cytosol)
   Genes: 469604.7.189_17_19.peg

5. FMN Adenylyltransferase, EC 2.7.7.2
   ATP + FMN + H+ → FAD + Diphosphate  (cytosol)
   Genes: 469604.7.189_17_19.peg

6. diaminohydroxyphosphoribosylaminopryrimidine deaminase (25drapp), EC 3.5.4.26
   2,5-Diamino-6-(ribosylamino)-4-(3H)-pyrimidinone 5-phosphate + H2O + H+ → 5-Amino-6-(5-phosphoribosylamino)uracil + Ammonium  (cytosol)
   Genes: 469604.7.1207_2_5.peg

7. 5-amino-6-(5-phosphoribosylamino)uracil reductase, EC 1.1.1.193
   5-Amino-6-(5-phosphoribosylamino)uracil + H+ + NADPH → 5-Amino-6-(5-phosphoribitylamino)uracil + NADP+  (cytosol)
   Genes: 469604.7.1207_2_5.peg

8. GTP cyclohydrolase II, EC 3.5.4.25
   GTP + 3 H2O → 2,5-Diamino-6-hydroxy-4-(5-phosphoribosylamino)-pyrimidine + Formate + 2 H+ + Diphosphate  (cytosol)
   Genes: 469604.7.1209_6.peg

9. diaminohydroxyphosphoribosylaminopyrimidine deaminase, EC 3.5.4.26
   2,5-Diamino-6-hydroxy-4-(5-phosphoribosylamino)-pyrimidine + H2O + H+ → 5-Amino-6-(5-phosphoribosylamino)uracil + Ammonium  (cytosol)
   Genes: 68766.4.peg.1860 and 68766.4.peg.1860

10. GTP diphosphokinase, EC 2.7.6.5
   ATP + GTP → AMP + Guanosine 3-diphosphate 5-triphosphate + H+  (cytosol)
   Genes: 68766.4.peg.1838

Subsystem: Vitamin B2 metabolism